One subsystem of EMBL GEMs Shewanella piezotolerans WP3, a genome-scale metabolic model of Shewanella piezotolerans WP3: 3 reactions and 3 genes.
The model file names no subsystems; reactions are grouped by the subsystem or pathway that their identifiers have in BiGG, VMH, KEGG or MetaCyc, so a group may be only a fragment of its pathway.

reaction | equation | compartment | EC | gene rule | PMID
Adenylate kinase | CMP + CTP ⇌ 2 CDP | cytosol | - | WP_020911883.1 | -
Adenylate kinase | CTP + DCMP ⇌ CDP + DCDP | cytosol | - | WP_020911883.1 | -
Sulfate adenylyltransferase | ATP + H+ + Sulfate → Adenosine 5'-phosphosulfate + Diphosphate | cytosol | 2.7.7.4 | WP_020911748.1 and WP_044555745.1 | -

Subsystem: Nucleotides